One subsystem of AGORA2 Actinomyces viscosus C505, a genome-scale metabolic model of Actinomyces viscosus C505, version 2.01: 4 reactions and 3 genes.

- H+ + Oxaloacetate → CO2 + Pyruvate in the cytosol. Oxaloacetate Decarboxylase (EC 1.1.1.38, 1.1.1.40, 4.1.1.-, 4.1.1.3), encoded by g.2332.peg.142.
- ATP + D-glycerate → 3-Phospho-D-glycerate + ADP + H+ in the cytosol. ATP:(R)-Glycerate 3-Phosphotransferase Ec:2.7.1.31, encoded by g.2332.peg.238.
- Isocitrate + NADP+ ⇌ oxalatosuccinate(3-) + H+ + NADPH in the cytosol. Isocitrate:NADP+ Oxidoreductase (Decarboxylating) Ec:1.1.1.42, encoded by g.2332.peg.1072.
- oxalatosuccinate(3-) + H+ → 2-Oxoglutarate + CO2 in the cytosol. Oxalosuccinate:NADP+ Oxidoreductase (Decarboxylating) Ec:1.1.1.42, encoded by g.2332.peg.1072.

Subsystem: Unassigned